Organism: Physcomitrium patens
Source: MapMan bin assignment (PLAZA 5.0)

Genes assigned to this bin (3):
- LOC112281502 (transcription factor bHLH115)
- LOC112282941 (transcription factor bHLH115)
- LOC112289642 (transcription factor ILR3)

MapMan bin: Nutrient uptake > metal homeostasis > iron > regulation > signal transduction factor (PRI1)
Identifier: 25.4.2.1.2
Parent bin: Nutrient uptake > metal homeostasis > iron > regulation
